Organism: Sus scrofa. Proteins placed by automatic annotation (unreviewed entries).

Member: 17beta-estradiol 17-dehydrogenase (EC 1.1.1.62). Genes: HSD17B1 (B2X0A4)
  17beta-estradiol + NADP(+) = estrone + NADPH + H(+) [RHEA:24616]
  17beta-estradiol + NAD(+) = estrone + NADH + H(+) [RHEA:24612]
Other members. Genes: HSD17B1 (A0ACM8QFZ0)

Pathway: estrogen biosynthesis (steroid biosynthesis) in Sus scrofa.
